A KEGG organism pathway
Organism: Bidens hawaiensis (Eukaryotes > Plants > Eudicots > Daisy family)
The steps and any description are KEGG's general ones. This genome's genes are matched to them by orthology.
Only part of this genome's gene assignments is listed here.

[Genes]
  143563748: alpha-mannosidase-like isoform X1 [K01191; EC 3.2.1.24]
  143622298: alpha-mannosidase At3g26720-like [K01191; EC 3.2.1.24]
  143637426: putative alpha-mannosidase At5g13980 [K01191; EC 3.2.1.24]
  143571212: alpha-L-fucosidase 2-like [K15923; EC 3.2.1.51]
  143571938: uncharacterized protein LOC143571938 [K17108; EC 3.2.1.45]

Name of this pathway: Other glycan degradation - Bidens hawaiensis
KEGG pathway bhw00511
Class: Metabolism > Glycan biosynthesis and metabolism
